A KEGG organism pathway
Organism: Trichinella spiralis (Eukaryotes > Animals > other Ecdysozoa > Nematodes)
Derived from the reference map by orthology, which does not show that the pathway is active here.

Reaction sequence 1:
Step 1: (Gal)2 (GlcA)1 (Xyl)1 (Ser)1 => (Gal)2 (GlcA)1 (GlcNAc)1 (Xyl)1 (Ser)1. UDP-N-acetyl-D-glucosamine + G00157 <=> UDP + G00162 (R05930, EC 2.4.1.223). Catalysed by alpha-1,4-N-acetylglucosaminyltransferase EXTL3: Tsp_02636.
Step 2: (Gal)2 (GlcA)1 (GlcNAc)1 (Xyl)1 (Ser)1 => (Gal)2 (GlcA)2 (GlcNAc)1 (Xyl)1 (Ser)1. UDP-D-glucuronate + G00162 <=> UDP + G00163 (R05935, EC 2.4.1.225). Catalysed by glucuronyl/N-acetylglucosaminyl transferase EXT1: Tsp_04346.
Step 3: (Gal)2 (GlcA)2 (GlcNAc)1 (Xyl)1 (Ser)1 => (Gal)2 (GlcA)2 (GlcNAc)2 (Xyl)1 (Ser)1. UDP-N-acetyl-D-glucosamine + G00163 <=> UDP + G00164 (R05936, EC 2.4.1.224). Catalysed by alpha-1,4-N-acetylglucosaminyltransferase EXTL3: Tsp_02636.

Reaction sequence 2 (genes listed for only part of it):
Step 1: [Protein]-L-serine => (Xyl)1 (Ser)1. UDP-D-xylose + [Protein]-L-serine <=> UDP + G00154 (R05925, EC 2.4.2.26). Catalysed by protein xylosyltransferase: Tsp_08280.
Step 2: (Xyl)1 (Ser)1 => (Gal)1 (Xyl)1 (Ser)1. UDP-D-galactose + G00154 <=> UDP + G00155 (R05926, EC 2.4.1.133). Catalysed by xylosylprotein 4-beta-galactosyltransferase: Tsp_04693.
Step 3: (Gal)1 (Xyl)1 (Ser)1 => (Gal)2 (Xyl)1 (Ser)1. Reaction R05927. No gene is listed for this step.
Step 4: (Gal)2 (Xyl)1 (Ser)1 => (Gal)2 (GlcA)1 (Xyl)1 (Ser)1. Reaction R05928. No gene is listed for this step.

Further reactions:
* G00164 + UDP-D-glucuronate <=> G00165 + UDP (R10138, EC 2.4.1.225). Catalysed by glucuronyl/N-acetylglucosaminyl transferase EXT1: Tsp_04346.
* G00165 + UDP-N-acetyl-D-glucosamine <=> G13062 + UDP (R10139, EC 2.4.1.224). Catalysed by glucuronyl/N-acetylglucosaminyl transferase EXT1: Tsp_04346.

Other genes on the map:
* Tsp_06799: heparan sulfate N-deacetylase/N-sulfotransferase 3 [K02577; EC 3.5.1.-, 2.8.2.8]
* Tsp_05727: D-glucuronyl C5-epimerase [K01793; EC 5.1.3.17]
* Tsp_05910: heparan sulfate 2-O-sulfotransferase hst-2 [K02513; EC 2.8.2.-]
* Tsp_04388: heparan-sulfate 6-O-sulfotransferase 3 [K02514; EC 2.8.2.-]
* Tsp_08999: heparan sulfate glucosamine 3-O-sulfotransferase 3A1 [K07809; EC 2.8.2.30]
* Tsp_11265: heparan sulfate glucosamine 3-O-sulfotransferase 3A1 [K07809; EC 2.8.2.30]
* Tsp_02737: heparan sulfate glucosamine 3-O-sulfotransferase 5 [K08104; EC 2.8.2.23]

Name of this pathway: Glycosaminoglycan biosynthesis - heparan sulfate / heparin - Trichinella spiralis
KEGG pathway tsp00534
Class: Metabolism > Glycan biosynthesis and metabolism

Heparan sulfate (HS) and heparin (Hep) are glycosaminoglycans with repeating disaccharide units that consist of alternating residues of alpha-D-glucosamine (GlcN) and uronic acid, the latter being either beta-D-glucuronic acid (GlcA) or alpha-L-iduronic acid (IdoA). In these sugar residues, sulfation modification may be performed at various positions. Structural studies show that Hep possesses a higher degree of sulfation than HS. The biosynthesis of HS/Hep occurs with the addition of the first GlcNAc residue by EXTL3 glycosyltransferase after completion of tetrasaccharide linkage region attached to serine residue of a core protein. The chain polymeraization is then catalyzed by EXT1 and EXT2 transferases. As the chain polymerizes, HS/Hep undergoes a series of modification reactions including N-deacetylation, N-sulfation, epimerization, and subsequently O-sulfation. As final products of biosynthesis, HS is present in the form of hepran sulfate proteoglycan (HSPG) whereas Hep exists as a sugar chain without a core protein. The proteoglycan families with HS, as well as CS (chondroitin sulfate), DS (dermatan sulfate), and KS (keratan sulfate), are composed of two main types depending on the subcellular locations: cell membrane and extracellular matrix. HS/Hep has been shown to bind to a variety of molecules, such as growth factors, chemokines, morphogens, and extracellular matrix components.

Modules complete in this genome:
* Glycosaminoglycan biosynthesis, heparan sulfate backbone (M00059)
